MapMan bin: Photosynthesis > photophosphorylation > ATP synthase complex > assembly > assembly factor (CGL160)
Species: Lotus japonicus
Database: MapMan bin assignment (MapMan store resource 543)
Identifier: 1.1.9.3.1
Parent bin: Photosynthesis > photophosphorylation > ATP synthase complex > assembly

Genes assigned to this bin (1):
- lotjagi3g1v0250500
